Organism: Citrus sinensis. Proteins placed by automatic annotation (unreviewed entries).

Sub-pathway: 2-dehydro-3-deoxy-D-gluconate from pectin
Step 1 of 5: pectinesterase (EC 3.1.1.11). Genes: PME4 (Q8GS16), CISIN_1g029714mg (A0A067CZQ9), CISIN_1g045655mg (A0A067D3V1), CISIN_1g027636mg (A0A067D451), CISIN_1g046024mg (A0A067D4B0), CISIN_1g044734mg (A0A067D4R2), CISIN_1g041181mg (A0A067DCF7), CISIN_1g048471mg (A0A067DFI8), CISIN_1g039111mg (A0A067DLT5), CISIN_1g042946mg (A0A067DMQ8), CISIN_1g039481mg (A0A067DQ59), CISIN_1g043115mg (A0A067DX19), CISIN_1g038331mg (A0A067DXF0), CISIN_1g044741mg (A0A067DYL6), CISIN_1g042845mg (A0A067E8G7), CISIN_1g046674mg (A0A067E9E1), CISIN_1g036226mg (A0A067EF61), CISIN_1g039329mg (A0A067EGN7), CISIN_1g017225mg (A0A067EGS6), CISIN_1g018173mg (A0A067EIR7), CISIN_1g039631mg (A0A067ERK3), CISIN_1g007830mg (A0A067ES96), CISIN_1g0081982mg (A0A067ESC9), CISIN_1g009085mg (A0A067ETD0), CISIN_1g043630mg (A0A067EVA4), CISIN_1g0362802mg (A0A067F1H1), CISIN_1g0167571mg (A0A067FAK9), CISIN_1g0366962mg (A0A067FDF5), CISIN_1g018249mg (A0A067FE04), CISIN_1g0366961mg (A0A067FH17), CISIN_1g047288mg (A0A067FMB6), CISIN_1g010103mg (A0A067FQH6), CISIN_1g019696mg (A0A067FT28), CISIN_1g021162mg (A0A067FZ31), CISIN_1g046043mg (A0A067G0M2), CISIN_1g009418mg (A0A067G2A0), CISIN_1g008261mg (A0A067G2E2), CISIN_1g047018mg (A0A067G2F2), CISIN_1g010718mg (A0A067G592), CISIN_1g008722mg (A0A067G7D1), CISIN_1g047675mg (A0A067G9P8), CISIN_1g035494mg (A0A067GE91), CISIN_1g038332mg (A0A067GSJ9), CISIN_1g0122742mg (A0A067GSX7), CISIN_1g008293mg (A0A067H264), CISIN_1g0122741mg (A0A067H2K0), CISIN_1g008485mg (A0A067H583), CISIN_1g043374mg (A0A067H5N1), CISIN_1g0398871mg (A0A067H7F9), CISIN_1g015794mg (A0A067H873), CISIN_1g0440422mg (A0A067H896), CISIN_1g010441mg (A0A067HD77), CISIN_1g043974mg (A0A067HG98), CISIN_1g045495mg (A0A067HGL4), CISIN_1g0440421mg (A0A067HGX1)
  [(1->4)-alpha-D-galacturonosyl methyl ester](n) + n H2O = [(1->4)-alpha-D-galacturonosyl](n) + n methanol + n H(+) [RHEA:22380]

Not placed at a step:
Other members. Genes: CISIN_1g029714mg (A0A067CZ63), CISIN_1g015623mg (A0A067DCB5), CISIN_1g041614mg (A0A067DIJ7), CISIN_1g0112041mg (A0A067DX44), CISIN_1g016742mg (A0A067E3P1), CISIN_1g011814mg (A0A067E572), CISIN_1g036607mg (A0A067E5V5), CISIN_1g044170mg (A0A067EFZ4), CISIN_1g010437mg (A0A067EL89), CISIN_1g045232mg (A0A067F559), CISIN_1g016398mg (A0A067F6I8), CISIN_1g013239mg (A0A067FEP9), CISIN_1g020121mg (A0A067FK87), CISIN_1g0167572mg (A0A067FLQ7), CISIN_1g015569mg (A0A067FPT0), CISIN_1g0391061mg (A0A067FUU2), CISIN_1g0391062mg (A0A067G6B3), CISIN_1g013757mg (A0A067G8R5), CISIN_1g047672mg (A0A067GFC1), CISIN_1g015702mg (A0A067GQX3), CISIN_1g041032mg (A0A067HD01)

Pathway: pectin degradation (glycan metabolism) in Citrus sinensis.
